# Potri.010G229700 targets

Organism: Populus trichocarpa
Source: PlantRegMap
Method: promoter scan with the factor's binding motif, no further support

Genes with the motif in their promoter (727):
Potri.001G001600, Potri.001G004600, Potri.001G010700, Potri.001G012300, Potri.001G013300, Potri.001G013400, Potri.001G027200, Potri.001G029700, Potri.001G044600, Potri.001G048000, Potri.001G059400, Potri.001G061500, Potri.001G063100, Potri.001G071300, Potri.001G099500, Potri.001G120700, Potri.001G123300, Potri.001G127800, Potri.001G128100, Potri.001G129900, Potri.001G136100, Potri.001G150200, Potri.001G151800, Potri.001G156000, Potri.001G158700,
Potri.001G168700, Potri.001G181000, Potri.001G181800, Potri.001G187600, Potri.001G196300, Potri.001G202200, Potri.001G205300, Potri.001G208000, Potri.001G211400, Potri.001G217200, Potri.001G226500, Potri.001G229900, Potri.001G231700, Potri.001G232300, Potri.001G236300, Potri.001G249500, Potri.001G258200, Potri.001G270700, Potri.001G278200, Potri.001G280800, Potri.001G282900, Potri.001G283200, Potri.001G284800, Potri.001G287400, Potri.001G293300,
Potri.001G302900, Potri.001G303600, Potri.001G303800, Potri.001G307500, Potri.001G310100, Potri.001G314100, Potri.001G314300, Potri.001G315700, Potri.001G320600, Potri.001G323200, Potri.001G324500, Potri.001G325400, Potri.001G328900, Potri.001G329200, Potri.001G330000, Potri.001G332600, Potri.001G335800, Potri.001G341600, Potri.001G344300, Potri.001G347000, Potri.001G364000, Potri.001G364500, Potri.001G365500, Potri.001G372400, Potri.001G372700,
Potri.001G375300, Potri.001G375400, Potri.001G375600, Potri.001G375700, Potri.001G380600, Potri.001G383100, Potri.001G383700, Potri.001G386600, Potri.001G388100, Potri.001G393900, Potri.001G399600, Potri.001G409700, Potri.001G411800, Potri.001G419000, Potri.001G431500, Potri.001G433900, Potri.001G442800, Potri.001G448600, Potri.001G453300, Potri.001G457700, Potri.001G458200, Potri.001G459100, Potri.001G462900, Potri.001G463300, Potri.001G464800,
Potri.001G465100, Potri.001G466800, Potri.002G017000, Potri.002G030900, Potri.002G032700, Potri.002G036300, Potri.002G039500, Potri.002G042400, Potri.002G047500, Potri.002G063200, Potri.002G070200, Potri.002G083600, Potri.002G084400, Potri.002G090400, Potri.002G091300, Potri.002G091600, Potri.002G098600, Potri.002G107700, Potri.002G112300, Potri.002G125800, Potri.002G139300, Potri.002G145600, Potri.002G146600, Potri.002G147100, Potri.002G150000,
Potri.002G158200, Potri.002G160700, Potri.002G162900, Potri.002G174600, Potri.002G175100, Potri.002G177500, Potri.002G184400, Potri.002G185300, Potri.002G185500, Potri.002G187400, Potri.002G187500, Potri.002G197200, Potri.002G208100, Potri.002G211500, Potri.002G215200, Potri.002G220100, Potri.002G225100, Potri.002G240500, Potri.002G241600, Potri.002G244100, Potri.002G249900, Potri.002G250700, Potri.003G003900, Potri.003G007100, Potri.003G014700,
Potri.003G047200, Potri.003G050700, Potri.003G054600, Potri.003G059600, Potri.003G062100, Potri.003G078200, Potri.003G088000, Potri.003G089100, Potri.003G109200, Potri.003G126200, Potri.003G131700, Potri.003G145900, Potri.003G149900, Potri.003G159300, Potri.003G159400, Potri.003G167200, Potri.003G169500, Potri.003G176400, Potri.003G181600, Potri.003G182500, Potri.003G191500, Potri.003G192500, Potri.003G213100, Potri.003G213500, Potri.003G214900,
Potri.003G223100, Potri.004G000400, Potri.004G017600, Potri.004G021000, Potri.004G021500, Potri.004G029800, Potri.004G032800, Potri.004G035700, Potri.004G036500, Potri.004G047200, Potri.004G048000, Potri.004G049000, Potri.004G049900, Potri.004G062300, Potri.004G082400, Potri.004G083400, Potri.004G084400, Potri.004G085100, Potri.004G090000, Potri.004G092600, Potri.004G098200, Potri.004G100100, Potri.004G106800, Potri.004G112500, Potri.004G113000,
Potri.004G117300, Potri.004G118100, Potri.004G133100, Potri.004G136800, Potri.004G146000, Potri.004G150700, Potri.004G155500, Potri.004G158600, Potri.004G163700, Potri.004G165600, Potri.004G169600, Potri.004G171000, Potri.004G174700, Potri.004G189100, Potri.004G191500, Potri.004G193300, Potri.004G194000, Potri.004G210700, Potri.004G214800, Potri.004G223600, Potri.005G000700, Potri.005G002300, Potri.005G015500, Potri.005G016900, Potri.005G019100,
Potri.005G019300, Potri.005G022900, Potri.005G027800, Potri.005G035500, Potri.005G036800, Potri.005G049000, Potri.005G051800, Potri.005G060000, Potri.005G066400, Potri.005G067300, Potri.005G070200, Potri.005G070300, Potri.005G094400, Potri.005G098900, Potri.005G107900, Potri.005G113200, Potri.005G125900, Potri.005G130500, Potri.005G135400, Potri.005G147400, Potri.005G151800, Potri.005G167000, Potri.005G167600, Potri.005G169700, Potri.005G170000,
Potri.005G170200, Potri.005G174900, Potri.005G175600, Potri.005G177800, Potri.005G180500, Potri.005G189900, Potri.005G190500, Potri.005G205900, Potri.005G211000, Potri.005G224500, Potri.005G226500, Potri.005G229300, Potri.005G238300, Potri.005G244500, Potri.005G244700, Potri.005G245000, Potri.005G255600, Potri.005G257900, Potri.005G258400, Potri.006G007000, Potri.006G013500, Potri.006G013800, Potri.006G036200, Potri.006G036300, Potri.006G045900,
Potri.006G047700, Potri.006G048100, Potri.006G049100, Potri.006G051600, Potri.006G057600, Potri.006G060100, Potri.006G060400, Potri.006G065300, Potri.006G077900, Potri.006G082500, Potri.006G089800, Potri.006G091600, Potri.006G095900, Potri.006G101400, Potri.006G104200, Potri.006G104600, Potri.006G116100, Potri.006G135100, Potri.006G140900, Potri.006G182700, Potri.006G183800, Potri.006G184000, Potri.006G203700, Potri.006G216700, Potri.006G218000,
Potri.006G224600, Potri.006G231300, Potri.006G231400, Potri.006G233700, Potri.006G251900, Potri.006G259600, Potri.006G280200, Potri.007G004500, Potri.007G008400, Potri.007G011400, Potri.007G012200, Potri.007G012300, Potri.007G023100, Potri.007G027200, Potri.007G034000, Potri.007G035600, Potri.007G049100, Potri.007G053100, Potri.007G058300, Potri.007G066000, Potri.007G073900, Potri.007G088800, Potri.007G097900, Potri.007G113400, Potri.007G113900,
Potri.007G114500, Potri.007G118700, Potri.007G126800, Potri.007G141300, Potri.008G010400, Potri.008G010700, Potri.008G019500, Potri.008G028500, Potri.008G028900, Potri.008G031100, Potri.008G031800, Potri.008G033400, Potri.008G042500, Potri.008G043100, Potri.008G049200, Potri.008G049300, Potri.008G049400, Potri.008G061600, Potri.008G067700, Potri.008G068400, Potri.008G081400, Potri.008G082600, Potri.008G087500, Potri.008G098100, Potri.008G100700,
Potri.008G106100, Potri.008G106600, Potri.008G111600, Potri.008G122200, Potri.008G127600, Potri.008G135300, Potri.008G149400, Potri.008G154900, Potri.008G170000, Potri.008G174100, Potri.008G174600, Potri.008G177000, Potri.008G177200, Potri.008G209600, Potri.008G210200, Potri.008G215400, Potri.009G005200, Potri.009G011100, Potri.009G018100, Potri.009G021400, Potri.009G024200, Potri.009G033600, Potri.009G035800, Potri.009G041000, Potri.009G055100,
Potri.009G055800, Potri.009G060800, Potri.009G068800, Potri.009G070300, Potri.009G073600, Potri.009G088600, Potri.009G091400, Potri.009G097400, Potri.009G098300, Potri.009G107700, Potri.009G112200, Potri.009G119600, Potri.009G123600, Potri.009G129900, Potri.009G134300, Potri.009G135800, Potri.009G137400, Potri.009G137700, Potri.009G148600, Potri.009G154900, Potri.009G155400, Potri.009G160200, Potri.009G168100, Potri.010G001200, Potri.010G010900,
Potri.010G035100, Potri.010G052500, Potri.010G052700, Potri.010G057900, Potri.010G059700, Potri.010G059900, Potri.010G060200, Potri.010G060900, Potri.010G061200, Potri.010G070400, Potri.010G070500, Potri.010G081500, Potri.010G085600, Potri.010G089000, Potri.010G089100, Potri.010G093400, Potri.010G094500, Potri.010G098300, Potri.010G108600, Potri.010G119000, Potri.010G122300, Potri.010G169400, Potri.010G172900, Potri.010G174900, Potri.010G183700,
Potri.010G190900, Potri.010G204600, Potri.010G205200, Potri.010G220000, Potri.010G224400, Potri.010G238100, Potri.010G250000, Potri.010G250100, Potri.010G252300, Potri.011G003000, Potri.011G009400, Potri.011G026300, Potri.011G031100, Potri.011G034900, Potri.011G037400, Potri.011G037600, Potri.011G044400, Potri.011G053500, Potri.011G061600, Potri.011G065300, Potri.011G065600, Potri.011G065900, Potri.011G076900, Potri.011G089000, Potri.011G089300,
Potri.011G091700, Potri.011G099200, Potri.011G099400, Potri.011G101100, Potri.011G101700, Potri.011G106200, Potri.011G116000, Potri.011G117000, Potri.011G117100, Potri.011G117700, Potri.011G119200, Potri.011G121800, Potri.011G130000, Potri.011G135200, Potri.011G138500, Potri.011G140200, Potri.011G143300, Potri.011G149600, Potri.011G153800, Potri.011G155900, Potri.011G157700, Potri.011G157900, Potri.011G162800, Potri.011G163300, Potri.012G001900,
Potri.012G002300, Potri.012G002800, Potri.012G003000, Potri.012G003100, Potri.012G003400, Potri.012G003500, Potri.012G004100, Potri.012G011400, Potri.012G052900, Potri.012G067100, Potri.012G067900, Potri.012G074500, Potri.012G079200, Potri.012G081100, Potri.012G091200, Potri.012G091400, Potri.012G091900, Potri.012G096000, Potri.012G097300, Potri.012G097800, Potri.012G100300, Potri.012G104900, Potri.012G116200, Potri.012G121800, Potri.012G125100,
Potri.012G125500, Potri.012G127400, Potri.012G142900, Potri.013G003900, Potri.013G016600, Potri.013G016800, Potri.013G017400, Potri.013G019700, Potri.013G021300, Potri.013G021800, Potri.013G021900, Potri.013G023700, Potri.013G028400, Potri.013G032100, Potri.013G038000, Potri.013G040200, Potri.013G040500, Potri.013G041700, Potri.013G049000, Potri.013G050800, Potri.013G052500, Potri.013G056400, Potri.013G062000, Potri.013G065100, Potri.013G078400,
Potri.013G079200, Potri.013G088400, Potri.013G095900, Potri.013G104100, Potri.013G116300, Potri.013G151300, Potri.014G016400, Potri.014G021900, Potri.014G035100, Potri.014G035500, Potri.014G043800, Potri.014G056700, Potri.014G057400, Potri.014G059600, Potri.014G065100, Potri.014G067900, Potri.014G074300, Potri.014G081300, Potri.014G081500, Potri.014G085200, Potri.014G091200, Potri.014G094500, Potri.014G098000, Potri.014G104400, Potri.014G119300,
Potri.014G124100, Potri.014G126000, Potri.014G132300, Potri.014G135900, Potri.014G138100, Potri.014G147000, Potri.014G167100, Potri.014G169100, Potri.014G169900, Potri.014G174200, Potri.014G178400, Potri.015G000400, Potri.015G002900, Potri.015G003800, Potri.015G004000, Potri.015G012000, Potri.015G020000, Potri.015G023800, Potri.015G028700, Potri.015G034300, Potri.015G036200, Potri.015G037300, Potri.015G047700, Potri.015G060900, Potri.015G061000,
Potri.015G062000, Potri.015G069000, Potri.015G076400, Potri.015G078700, Potri.015G079300, Potri.015G082100, Potri.015G087500, Potri.015G092400, Potri.015G103800, Potri.015G107900, Potri.015G108500, Potri.015G108700, Potri.015G113900, Potri.015G114900, Potri.015G115100, Potri.015G116200, Potri.015G116500, Potri.015G118400, Potri.015G122100, Potri.015G137100, Potri.015G137200, Potri.016G008200, Potri.016G010900, Potri.016G012800, Potri.016G018200,
Potri.016G024100, Potri.016G036800, Potri.016G045400, Potri.016G051700, Potri.016G055800, Potri.016G067700, Potri.016G070900, Potri.016G100300, Potri.016G102300, Potri.016G103500, Potri.016G111300, Potri.016G112000, Potri.016G114100, Potri.016G115300, Potri.016G119100, Potri.016G123300, Potri.016G126100, Potri.016G130800, Potri.016G131100, Potri.016G132100, Potri.016G139200, Potri.017G014700, Potri.017G022700, Potri.017G035600, Potri.017G036900,
Potri.017G040500, Potri.017G044100, Potri.017G056100, Potri.017G057900, Potri.017G062700, Potri.017G082000, Potri.017G090000, Potri.017G091800, Potri.017G093100, Potri.017G133200, Potri.017G134600, Potri.017G138800, Potri.017G139000, Potri.017G143500, Potri.017G143600, Potri.017G143700, Potri.017G143900, Potri.017G144200, Potri.017G144400, Potri.017G146500, Potri.017G149300, Potri.017G150700, Potri.017G152400, Potri.018G009500, Potri.018G011200,
Potri.018G012900, Potri.018G019800, Potri.018G019900, Potri.018G021400, Potri.018G024700, Potri.018G026200, Potri.018G028800, Potri.018G038800, Potri.018G043300, Potri.018G049000, Potri.018G057800, Potri.018G070000, Potri.018G085000, Potri.018G086400, Potri.018G090600, Potri.018G094100, Potri.018G094900, Potri.018G106700, Potri.018G107300, Potri.018G118100, Potri.018G127500, Potri.018G133600, Potri.018G136200, Potri.018G142300, Potri.018G142800,
Potri.018G145900, Potri.018G147200, Potri.018G148200, Potri.019G000200, Potri.019G002000, Potri.019G003800, Potri.019G005700, Potri.019G005800, Potri.019G005900, Potri.019G006200, Potri.019G007900, Potri.019G009600, Potri.019G009700, Potri.019G009800, Potri.019G029500, Potri.019G032600, Potri.019G038100, Potri.019G070700, Potri.019G075100, Potri.019G080400, Potri.019G091600, Potri.019G097000, Potri.019G099200, Potri.019G099800, Potri.019G100300,
Potri.019G116800, Potri.019G122300, Potri.019G124800, Potri.T012100, Potri.T029800, Potri.T036000, Potri.T046500, Potri.T055600, Potri.T055900, Potri.T056100, Potri.T060700, Potri.T070300, Potri.T070700, Potri.T080100, Potri.T085300, Potri.T101700, Potri.T103700, Potri.T109100, Potri.T115700, Potri.T116600, Potri.T123100, Potri.T123400, Potri.T138200, Potri.T148400, Potri.T152600,
Potri.T153000, Potri.T181600
